Organism: Caldicellulosiruptor hydrothermalis 108. Proteins placed by automatic annotation (unreviewed entries).

Member: dTDP-4-dehydrorhamnose 3,5-epimerase (EC 5.1.3.13). Genes: Calhy_1093 (E4Q8H2)
  dTDP-4-dehydro-6-deoxy-alpha-D-glucose = dTDP-4-dehydro-beta-L-rhamnose [RHEA:16969]

Pathway: dTDP-L-rhamnose biosynthesis (carbohydrate biosynthesis) in Caldicellulosiruptor hydrothermalis 108.
